Phosphatidylglycerol biosynthesis in Culicoidibacter larvae

Class: Phospholipid metabolism. Proteins placed by automatic annotation (unreviewed entries).

Sub-pathway: phosphatidylglycerol from CDP-diacylglycerol
Step 1 of 2: CDP-diacylglycerol--glycerol-3-phosphate 1-phosphatidyltransferase (EC 2.7.8.5). Genes: pgsA (FEZ08_00245, A0A5R8QHA6)
  a CDP-1,2-diacyl-sn-glycerol + sn-glycerol 3-phosphate = a 1,2-diacyl-sn-glycero-3-phospho-(1'-sn-glycero-3'-phosphate) + CMP + H(+) [RHEA:12593]

Not placed at a step:
Other members. Genes: FEZ08_00485 (A0A5R8QGK8)
